Ribosome - Bradyrhizobium diazoefficiens USDA 110
KEGG pathway bja03010
Organism: Bradyrhizobium diazoefficiens USDA 110 (Prokaryotes > Bacteria > Alphaproteobacteria > Bradyrhizobium)
The steps and any description are KEGG's general ones. This genome's genes are matched to them by orthology.
Class: Genetic Information Processing > Translation

Genes:
  rpsA (blr0740): 30S ribosomal protein S1 [K02945]
  bll4861: 30S ribosomal protein S2 [K02967]
  rpsC (bll5394): 30S ribosomal protein S3 [K02982]
  rpsD (blr5706): 30S ribosomal protein S4 [K02986]
  rpsE (bll5383): 30s ribosomal protein S5 [K02988]
  rpsF (bll4079): 30S ribosomal protein S6 [K02990]
  rpsG (bll5404): 30S ribosomal protein S7 [K02992]
  rpsH (bll5386): 30S ribosomal protein S8 [K02994]
  rpsI (bll4962): 30S ribosomal protein S9 [K02996]
  rpsJ (bll5401): 30S ribosomal protein S10 [K02946]
  rpsK (bll5377): 30S ribosomal protein S11 [K02948]
  rpsL (bll5405): 30S ribosomal protein S12 [K02950]
  rpsM (bll5378): 30S ribosomal protein S13 [K02952]
  rpsN (bll5387): 30S ribosomal protein S14 [K02954]
  rpsO (bsl0780): 30S ribosomal protein S15 [K02956]
  rpsP (blr0482): 30S ribosomal protein S16 [K02959]
  rpsQ (bsl5391): 30S ribosomal protein S17 [K02961]
  rpsR (bsl4078): 30S ribosomal protein S18 [K02963]
  rpsS (bsl5396): 30S ribosomal protein S19 [K02965]
  rpsT (bsl0832): 30S ribosomal protein S20 [K02968]
  rpsU (bsr7117): 30S ribosomal protein S21 [K02970]
  rps21 (blr0365): 30S ribosomal protein S21 [K02970]
  rplA (bll5414): 50S ribosomal protein L1 [K02863]
  rplB (bll5397): 50S ribosomal protein L2 [K02886]
  rplC (bll5400): 50S ribosomal protein L3 [K02906]
  rplD (bll5399): 50S ribosomal protein L4 [K02926]
  rplE (bll5388): 50S ribosomal protein L5 [K02931]
  rplF (bll5385): 50S ribosomal protein L6 [K02933]
  rplL (bll5411): 50S ribosomal protein L7/L12 [K02935]
  rplI (bll4076): 50S ribosomal protein L9 [K02939]
  rplJ (bll5412): 50S ribosomal Protein L10 [K02864]
  rplK (bll5415): 50S ribosomal Protein L11 [K02867]
  rplM (bll4963): 50S ribosomal protein L13 [K02871]
  rplN (bll5390): 50S ribosomal protein L14 [K02874]
  rplO (bll5381): 50S ribosomal protein L15 [K02876]
  rplP (bll5393): 50S ribosomal protein L16 [K02878]
  rplQ (bll5375): 50S ribosomal protein L17 [K02879]
  rplR (bll5384): 50S ribosomal protein L18 [K02881]
  rplS (blr0487): 50S ribosomal protein L19 [K02884]
  rplT (bll0707): 50S ribosomal protein L20 [K02887]
  rplU (blr0420): 50S ribosomal protein L21 [K02888]
  rplV (bll5395): 50S ribosomal protein L22 [K02890]
  rplW (bll5398): 50S ribosomal protein L23 [K02892]
  rplX (bll5389): 50S ribosomal protein L24 [K02895]
  rplY (bll7441): 50S ribosomal protein L25 [K02897]
  rpmA (bsr0421): 50S ribosomal protein L27 [K02899]
  rpmB (blr0162): 50S ribosomal protein L28 [K02902]
  rpmC (bsl5392): 50S ribosomal protein L29 [K02904]
  rpmD (bsl5382): 50S ribosomal protein L30 [K02907]
  rpmE (bsl1507): 50S ribosomal protein L31 [K02909]
  rpmF (bsr0948): 50S ribosomal protein L32 [K02911]
  rpmG (bsr5117): 50S ribosomal protein L33 [K02913]
  bsr8096: ribosomal protein L34 [K02914]
  rpmI (bsl0708): 50S ribosomal protein L35 [K02916]
  rpmJ (bsl7548): 50S ribosomal protein L36 [K02919]
  rrn16S: 16S ribosomal RNA [K01977]
  rrn23S: 23S ribosomal RNA [K01980]
  rrn5S: 5S ribosomal RNA [K01985]
